Organism: Arabidopsis thaliana
Source: AraCyc 15.0
This pathway was predicted computationally in this organism.

Reactions in order:
1. L-tyrosine + oxygen + a reduced [NADPH-hemoprotein reductase] => N-hydroxy-L-tyrosine + H2O + an oxidized [NADPH-hemoprotein reductase] + H+ (EC 1.14.13.41)
   no enzyme is linked to this step in the database
2. N-hydroxy-L-tyrosine + oxygen + a reduced [NADPH-hemoprotein reductase] => N,N-dihydroxy-L-tyrosine + an oxidized [NADPH-hemoprotein reductase] + H2O (EC 1.14.13.41)
   no enzyme is linked to this step in the database
3. H+ + N,N-dihydroxy-L-tyrosine => (E)-4-hydroxyphenylacetaldehyde oxime + CO2 + H2O (EC 1.14.13.41)
   no enzyme is linked to this step in the database
4. (E)-4-hydroxyphenylacetaldehyde oxime => (Z)-[(4-hydroxyphenyl)acetaldehyde oxime]
   enzyme: AT3G26290.2, encoded by AT3G26290.2; evidence: computational
5. (Z)-[(4-hydroxyphenyl)acetaldehyde oxime] => 4-hydroxyphenylacetonitrile + H2O
   enzyme: AT5G25140, encoded by AT5G25140.1; evidence: computational
   enzyme: AT3G26300, encoded by AT3G26300.1; evidence: computational
   enzyme: AT3G26290.2, encoded by AT3G26290.2; evidence: computational
   enzyme: AT3G26330, encoded by AT3G26330.1; evidence: computational
   enzyme: AT2G24180, encoded by AT2G24180.1; evidence: computational
   enzyme: AT3G26310, encoded by AT3G26310.1; evidence: computational
   enzyme: AT3G26320, encoded by AT3G26320.1; evidence: computational
   enzyme: AT2G02580, encoded by AT2G02580.1; evidence: computational
   enzyme: AT3G53305, encoded by AT3G53305.1; evidence: computational
6. 4-hydroxyphenylacetonitrile + oxygen + a reduced [NADPH-hemoprotein reductase] => (S)-4-hydroxymandelonitrile + H2O + an oxidized [NADPH-hemoprotein reductase] (EC 1.14.13.42)
   enzyme: 4-hydroxyphenylacetaldehyde oxime monooxygenase, encoded by AT2G24180.1, AT3G26320.1, AT3G26330.1, AT2G02580.1, AT5G25140.1, AT3G26300.1, AT3G26310.1, AT3G53305.1; evidence: computational
   enzyme: hydroxyphenylacetonitrile 2-monooxygenase, encoded by AT3G26290.2; evidence: computational
7. UDP-α-D-glucose + (S)-4-hydroxymandelonitrile => H+ + UDP + dhurrin (EC 2.4.1.85)
   no enzyme is linked to this step in the database

Genes (9): CYP71B26, CYP71B13, CYP71B34, CYP71B37, CYP71B6, CYP71B35, CYP71B36, CYP71B9, CYP71B32

The pathway described above is: dhurrin biosynthesis

Identifier: PWY-861
Pathway class: Cyanogenic Glucoside Biosynthesis
Evidence: computational

Summary:
Supporting evidence for this pathway in Arabidopsis thaliana col: Enzyme(s) that catalyzes one or more of the key reactions in this pathway were predicted in Arabidopsis thaliana col. 

Summary from MetaCyc:

General Background

Cyanogenic glycosides are phytotoxic secondary metabolites found in several thousand plant species including a number of agriculturally important crops such as cassava, sorghum, flax and lotus. Chemically they are β-glycosides of α-hydroxynitriles. They are derived from amino acids, including tyrosine, phenylalanine, valine, leucine, isoleucine, and cyclopentenyl-glycine. Generally, a particular cyanogenic glycoside occurs only in one or two plant families, and conversely, only one or two cyanogenic glycosides are present in a given plant. 

In order to avoid self-intoxication cyanogenic glucosides are stored in the vacuole. Under pathogen or herbivore attacks they come in contact with activating enzymes (specific β-glucosidases and α-hydroxynitrile lyases) that reside in the cytoplasm or apoplastic space of the cells, releasing toxic hydrogen cyanide that serves as the first line of chemical defense [PMID 16667728].

While the most studied pathway of cyanogenic glucoside biosynthesis is that for dhurrin, all cyanogenic glycosides are synthesized from amino acids by conserved mechanisms, and the pathways only differ in the specificity of the enzymes involved. The pathways involve two cytochrome P450s and a glucosyltransferase. The first step, the conversion of the amino acid to an oxime, is catalyzed by a membrane-bound multifunctional cytochrome P450 that belongs to the CYP79 family. This is the rate-limiting step of the pathway, and the substrate preference of this enzyme is the major factor determining the content of different cyanogenic glucosides accumulated in a given species.

The next step, the conversion of the aldoxime into a hydroxynitrile by dehydration and C-hydroxylation is catalyzed by a different membrane-bound multifunctional cytochrome P450 that belong to the CYP71 family. The substrate for the dehydration reaction is the (Z) isomer of the oxime, while the isomer produced by the CYP79 enzyme is known tio be the (E) isomer. While the two isomers do reach equilibrium without catalysis, the reaction is very slow and early observations indicated that the isomerization is catalyzed in vivo by an enzyme [PMID 2684955]. The identity of that enzyme responsible for the isomerization was revealed only in 2015, when it was shown to be one of the enzymatic activities of CYP71 enzymes [PMID 26361733]. Thus CYP71 enzymes are trifunctional, catalyzing isomerization, dehydration and C-hydroxylation.

The last part of the pathway is catalyzed by soluble UDP-sugar glycosyltransferases that glycosylate the hydroxynitriles into cyanogenic glycosides.

About This Pathway

Dhurrin is a cyanogenic glucoside produced by seedlings of Sorghum bicolor [PMID 11312134, 10585420]. The biosynthetic pathway of dhurrin was shown to involve L-tyrosine, N-hydroxy-L-tyrosine, and (4-hydroxyphenyl)acetaldehyde oxime as early intermediates [PMID 468842]. A study with a microsomal preparation obtained from etiolated seedlings of sorghum has shown that the pathway produces initially the (E)-isomer of (4-hydroxyphenyl)acetaldehyde oxime, which is converted to the (Z) isomer [PMID 2684955].

The conversion of L-tyrosine to (E)-4-hydroxyphenylacetaldehyde oxime is catalyzed by a cytochrome P-450 enzyme, G-452 [PMID 16668136, 7937883]. The activity involves two successive N-hydroxylation reactions, producing N,N-dihydroxy-L-tyrosine as an intermediate [PMID 7876084]. A second cytochrome P-450, G-453, then converts the (E) isomer to the (Z) isomer, and converts it in two steps to (S)-4-hydroxymandelonitrile [PMID 9414567, 26361733], which is glucosylated to form dhurrin [PMID 10585420].
